Pyridoxal 5'-phosphate salvage in Pelagovum pacificum

Class: Cofactor metabolism. Proteins placed by automatic annotation (unreviewed entries).

Sub-pathway: pyridoxal 5'-phosphate from pyridoxine 5'-phosphate
Step 1 of 1: pyridoxal 5'-phosphate synthase (EC 1.4.3.5). Genes: pdxH (FHY64_03445, A0A5C5GEJ0)
  pyridoxine 5'-phosphate + O2 = pyridoxal 5'-phosphate + H2O2 [RHEA:15149]
  pyridoxamine 5'-phosphate + O2 + H2O = pyridoxal 5'-phosphate + H2O2 + NH4(+) [RHEA:15817]
